MapMan bin: Protein homeostasis > ubiquitin-proteasome system > ubiquitin-fold protein conjugation > Cullin-based ubiquitylation complexes > SKP1-CUL1-FBX (SCF) E3 ubiquitin ligase complexes > F-BOX substrate adaptor activities > substrate adaptor (RAE-like)
Species: Fragaria vesca
Database: MapMan bin assignment (PLAZA 5.0)
Identifier: 19.2.2.8.1.4.4
Parent bin: Protein homeostasis > ubiquitin-proteasome system > ubiquitin-fold protein conjugation > Cullin-based ubiquitylation complexes > SKP1-CUL1-FBX (SCF) E3 ubiquitin ligase complexes > F-BOX substrate adaptor activities

Genes assigned to this bin (2):
- FvH4_3g39860
- FvH4_6g10500
